Organism: Simkania negevensis Z. Proteins placed by automatic annotation (unreviewed entries).

Member: dTDP-4-dehydrorhamnose 3,5-epimerase (EC 5.1.3.13). Genes: rfbC-A (SNE_A02570, F8L5Y9)
  dTDP-4-dehydro-6-deoxy-alpha-D-glucose = dTDP-4-dehydro-beta-L-rhamnose [RHEA:16969]
Member: dTDP-4-dehydrorhamnose reductase (EC 1.1.1.133). Genes: spsK (SNE_A02580, F8L5Z0)
  dTDP-beta-L-rhamnose + NADP(+) = dTDP-4-dehydro-beta-L-rhamnose + NADPH + H(+) [RHEA:21796]

Pathway: dTDP-L-rhamnose biosynthesis (carbohydrate biosynthesis) in Simkania negevensis Z.
